A KEGG organism pathway
Organism: Lycium barbarum (goji berry) (Eukaryotes > Plants > Eudicots > Nightshade family)
Projected from a reference pathway through KEGG orthologs, so not all of it need apply to this organism.

## Reaction sequence 1
1. D-Glyceraldehyde 3-phosphate + Pyruvate <=> 1-Deoxy-D-xylulose 5-phosphate. Pyruvate + D-Glyceraldehyde 3-phosphate <=> 1-Deoxy-D-xylulose 5-phosphate + CO2 (R05636, EC 2.2.1.7). Catalysed by 1-deoxy-D-xylulose-5-phosphate synthase: 132614438, 132635781, 132626871.
2. 1-Deoxy-D-xylulose 5-phosphate => 2-C-Methyl-D-erythritol 4-phosphate. 2-C-Methyl-D-erythritol 4-phosphate + NADP+ <=> 1-Deoxy-D-xylulose 5-phosphate + NADPH + H+ (R05688, EC 1.1.1.267). Catalysed by 1-deoxy-D-xylulose-5-phosphate reductoisomerase: 132615378, 132632790.
3. 2-C-Methyl-D-erythritol 4-phosphate => 4-(Cytidine 5'-diphospho)-2-C-methyl-D-erythritol. 2-C-Methyl-D-erythritol 4-phosphate + CTP <=> 4-(Cytidine 5'-diphospho)-2-C-methyl-D-erythritol + Diphosphate (R05633, EC 2.7.7.60). Catalysed by 2-C-methyl-D-erythritol 4-phosphate cytidylyltransferase: 132598575.
4. 4-(Cytidine 5'-diphospho)-2-C-methyl-D-erythritol => 2-Phospho-4-(cytidine 5'-diphospho)-2-C-methyl-D-erythritol. 4-(Cytidine 5'-diphospho)-2-C-methyl-D-erythritol + ATP <=> 2-Phospho-4-(cytidine 5'-diphospho)-2-C-methyl-D-erythritol + ADP (R05634, EC 2.7.1.148). Catalysed by 4-diphosphocytidyl-2-C-methyl-D-erythritol kinase: 132626280.
5. 2-Phospho-4-(cytidine 5'-diphospho)-2-C-methyl-D-erythritol => 2-C-Methyl-D-erythritol 2,4-cyclodiphosphate. 2-Phospho-4-(cytidine 5'-diphospho)-2-C-methyl-D-erythritol <=> 2-C-Methyl-D-erythritol 2,4-cyclodiphosphate + CMP (R05637, EC 4.6.1.12). Catalysed by 2-C-methyl-D-erythritol 2,4-cyclodiphosphate synthase: 132634852.
6. 2-C-Methyl-D-erythritol 2,4-cyclodiphosphate => 1-Hydroxy-2-methyl-2-butenyl 4-diphosphate. 2-C-Methyl-D-erythritol 2,4-cyclodiphosphate + 2 Reduced ferredoxin <=> 1-Hydroxy-2-methyl-2-butenyl 4-diphosphate + H2O + 2 Oxidized ferredoxin (R08689, EC 1.17.7.1). Catalysed by (E)-4-hydroxy-3-methylbut-2-enyl-diphosphate synthase: 132600423. Alternatively: 1-Hydroxy-2-methyl-2-butenyl 4-diphosphate + H2O + Oxidized flavodoxin <=> 2-C-Methyl-D-erythritol 2,4-cyclodiphosphate + Reduced flavodoxin (R10859, EC 1.17.7.3). Catalysed by (E)-4-hydroxy-3-methylbut-2-enyl-diphosphate synthase: 132600423.
7. 1-Hydroxy-2-methyl-2-butenyl 4-diphosphate => Isopentenyl diphosphate. 1-Hydroxy-2-methyl-2-butenyl 4-diphosphate + 2 Reduced ferredoxin + 2 H+ <=> Isopentenyl diphosphate + 2 Oxidized ferredoxin + H2O (R05884, EC 1.17.7.4). Catalysed by 4-hydroxy-3-methylbut-2-en-1-yl diphosphate reductase: 132599139.
8. Isopentenyl diphosphate <=> Dimethylallyl diphosphate (R01123, EC 5.3.3.2). Catalysed by isopentenyl-diphosphate Delta-isomerase: 132614333, 132640059.

## Reaction sequence 2
1. Acetyl-CoA <=> Acetoacetyl-CoA. 2 Acetyl-CoA <=> CoA + Acetoacetyl-CoA (R00238, EC 2.3.1.9). Catalysed by acetyl-CoA C-acetyltransferase: 132615855, 132616468, 132641008.
2. Acetoacetyl-CoA + Acetyl-CoA => (S)-3-Hydroxy-3-methylglutaryl-CoA. (S)-3-Hydroxy-3-methylglutaryl-CoA + CoA <=> Acetyl-CoA + H2O + Acetoacetyl-CoA (R01978, EC 2.3.3.10). Catalysed by hydroxymethylglutaryl-CoA synthase: 132634982, 132603857, 132609865.
3. (S)-3-Hydroxy-3-methylglutaryl-CoA => (R)-Mevalonate. (R)-Mevalonate + CoA + 2 NADP+ <=> (S)-3-Hydroxy-3-methylglutaryl-CoA + 2 NADPH + 2 H+ (R02082, EC 1.1.1.34). Catalysed by hydroxymethylglutaryl-CoA reductase (NADPH): 132628261, 132616896, 132606360, 132625211.
4. (R)-Mevalonate => (R)-5-Phosphomevalonate. ATP + (R)-Mevalonate <=> ADP + (R)-5-Phosphomevalonate (R02245, EC 2.7.1.36). Catalysed by mevalonate kinase: 132645885.
5. (R)-5-Phosphomevalonate => (R)-5-Diphosphomevalonate. ATP + (R)-5-Phosphomevalonate <=> ADP + (R)-5-Diphosphomevalonate (R03245, EC 2.7.4.2). Catalysed by phosphomevalonate kinase: 132635368, 132640136.
6. (R)-5-Diphosphomevalonate => Isopentenyl diphosphate. ATP + (R)-5-Diphosphomevalonate <=> ADP + Orthophosphate + Isopentenyl diphosphate + CO2 (R01121, EC 4.1.1.33). Catalysed by diphosphomevalonate decarboxylase: 132613954, 132639307.
7. Isopentenyl diphosphate <=> Dimethylallyl diphosphate. Reaction R01123 (132614333, 132640059), as in step 8 of reaction sequence 1.

## Reaction sequence 3
1. Dimethylallyl diphosphate + Isopentenyl diphosphate => Geranyl diphosphate. Dimethylallyl diphosphate + Isopentenyl diphosphate <=> Diphosphate + Geranyl diphosphate (R01658, EC 2.5.1.1). Catalysed by farnesyl diphosphate synthase: 132636283, 132627819; geranylgeranyl diphosphate synthase, type II: 132629922, 132613998, 132617227, 132621659, 132621662, 132627971; geranyl diphosphate synthase: 132640104, 132609144, 132609146.
2. Geranyl diphosphate + Isopentenyl diphosphate => trans,trans-Farnesyl diphosphate. Geranyl diphosphate + Isopentenyl diphosphate <=> Diphosphate + trans,trans-Farnesyl diphosphate (R02003, EC 2.5.1.10). Catalysed by farnesyl diphosphate synthase: 132636283, 132627819; geranylgeranyl diphosphate synthase, type II: 132629922, 132613998, 132617227, 132621659, 132621662, 132627971.
3. trans,trans-Farnesyl diphosphate + Isopentenyl diphosphate => Geranylgeranyl diphosphate. trans,trans-Farnesyl diphosphate + Isopentenyl diphosphate <=> Diphosphate + Geranylgeranyl diphosphate (R02061, EC 2.5.1.29). Catalysed by geranylgeranyl diphosphate synthase, type II: 132629922, 132613998, 132617227, 132621659, 132621662, 132627971.

## Further reactions
* Isopentenyl phosphate => Isopentenyl diphosphate. ATP + Isopentenyl phosphate <=> ADP + Isopentenyl diphosphate (R10093, EC 2.7.4.26). Catalysed by isopentenyl phosphate kinase: 132613579.
* 1-Hydroxy-2-methyl-2-butenyl 4-diphosphate => Dimethylallyl diphosphate. Dimethylallyl diphosphate + 2 Oxidized ferredoxin + H2O <=> 1-Hydroxy-2-methyl-2-butenyl 4-diphosphate + 2 Reduced ferredoxin + 2 H+ (R08210, EC 1.17.7.4). Catalysed by 4-hydroxy-3-methylbut-2-en-1-yl diphosphate reductase: 132599139.
* Geranyl diphosphate => all-trans-Nonaprenyl diphosphate. Geranyl diphosphate + 7 Isopentenyl diphosphate <=> all-trans-Nonaprenyl diphosphate + 7 Diphosphate (R09250, EC 2.5.1.84). Catalysed by all-trans-nonaprenyl-diphosphate synthase: 132617245.
* trans,trans-Farnesyl diphosphate => ditrans,polycis-Polyprenyl diphosphate. trans,trans-Farnesyl diphosphate + n Isopentenyl diphosphate <=> ditrans,polycis-Polyprenyl diphosphate + n Diphosphate (R05556, EC 2.5.1.87). Catalysed by ditrans,polycis-polyprenyl diphosphate synthase: 132611905, 132631168, 132622694, 132640970, 132607006, 132628036.
* (2E,6E)-Farnesol => trans,trans-Farnesyl phosphate. (2E,6E)-Farnesol + CTP <=> trans,trans-Farnesyl phosphate + CDP (R09849, EC 2.7.1.216). Catalysed by farnesol kinase: 132631006.
* trans,trans-Farnesyl diphosphate => S-Farnesyl protein. trans,trans-Farnesyl diphosphate + Protein-cysteine <=> S-Farnesyl protein + Diphosphate (R09844, EC 2.5.1.58). Catalysed by protein farnesyltransferase subunit beta: 132622742; protein farnesyltransferase/geranylgeranyltransferase type-1 subunit alpha: 132603271.
* S-Farnesyl protein => Protein C-terminal S-farnesyl-L-cysteine. S-Farnesyl protein + H2O <=> Protein C-terminal S-farnesyl-L-cysteine + Peptide (R09845, EC 3.4.24.84). Catalysed by STE24 endopeptidase: 132645549, 132640644; intramembrane prenyl-peptidase: 132629849.
* Protein C-terminal S-farnesyl-L-cysteine => Protein C-terminal S-farnesyl-L-cysteine methyl ester. S-Adenosyl-L-methionine + Protein C-terminal S-farnesyl-L-cysteine <=> S-Adenosyl-L-homocysteine + Protein C-terminal S-farnesyl-L-cysteine methyl ester (R04496, EC 2.1.1.100). Catalysed by protein-S-isoprenylcysteine O-methyltransferase: 132614152.
* Protein C-terminal S-farnesyl-L-cysteine methyl ester => Protein C-terminal S-farnesyl-L-cysteine. Protein C-terminal S-farnesyl-L-cysteine + Methanol <=> Protein C-terminal S-farnesyl-L-cysteine methyl ester + H2O (R09846, EC 3.1.1.-). Catalysed by prenylcysteine alpha-carboxyl methylesterase: 132615452, 132621773, 132641850.
* Farnesylcysteine => 2-trans,6-trans-Farnesal. Farnesylcysteine + Oxygen + H2O <=> 2-trans,6-trans-Farnesal + L-Cysteine + Hydrogen peroxide (R09562, EC 1.8.3.5, 1.8.3.6). Catalysed by prenylcysteine oxidase / farnesylcysteine lyase: 132604027.
* (2E,6E)-Farnesol <=> 2-trans,6-trans-Farnesal. (2E,6E)-Farnesol + NAD+ <=> 2-trans,6-trans-Farnesal + NADH + H+ (R10412, EC 1.1.1.354). Catalysed by NAD+-dependent farnesol dehydrogenase: 132604102.
* Geranylgeranyl diphosphate => Phytyl diphosphate. Geranylgeranyl diphosphate + 3 H+ + 3 NADPH <=> Phytyl diphosphate + 3 NADP+ (R02063, EC 1.3.1.83). Catalysed by geranylgeranyl diphosphate/geranylgeranyl-bacteriochlorophyllide a reductase: 132632936, 132644837.
* Geranylgeranyl diphosphate => all-trans-Nonaprenyl diphosphate. Geranylgeranyl diphosphate + 5 Isopentenyl diphosphate <=> all-trans-Nonaprenyl diphosphate + 5 Diphosphate (R09251, EC 2.5.1.85). Catalysed by all-trans-nonaprenyl-diphosphate synthase: 132617245.

Name of this pathway: Terpenoid backbone biosynthesis - Lycium barbarum (goji berry)
KEGG pathway lbb00900
Class: Metabolism > Metabolism of terpenoids and polyketides

## Modules complete in this genome
* C10-C20 isoprenoid biosynthesis, bacteria (M00364)
* C10-C20 isoprenoid biosynthesis, plants (M00366)
* C5 isoprenoid biosynthesis, mevalonate pathway (M00095)
* C5 isoprenoid biosynthesis, non-mevalonate pathway (M00096)
